Betaine biosynthesis via choline pathway in Blastomyces gilchristii SLH14081

Class: Amine and polyamine biosynthesis. Proteins placed by automatic annotation (unreviewed entries).

Sub-pathway: betaine aldehyde from choline (monooxygenase route)
Step 1 of 1: choline monooxygenase (EC 1.14.15.7). Genes: BDBG_01595 (A0A179UDN2), BDBG_17244 (A0A179UNJ0)
  choline + 2 reduced [2Fe-2S]-[ferredoxin] + O2 + 2 H(+) = betaine aldehyde hydrate + 2 oxidized [2Fe-2S]-[ferredoxin] + H2O [RHEA:17769]
